Molybdopterin biosynthesis in Azonexus fungiphilus

Class: Cofactor biosynthesis. Proteins placed by automatic annotation (unreviewed entries).

Member: molybdopterin synthase (EC 2.8.1.12). Genes: DFR40_0871 (A0A495WJ30)
  2 [molybdopterin-synthase sulfur-carrier protein]-C-terminal-Gly-aminoethanethioate + cyclic pyranopterin phosphate + H2O = molybdopterin + 2 [molybdopterin-synthase sulfur-carrier protein]-C-terminal Gly-Gly + 2 H(+) [RHEA:26333]
Member: molybdopterin adenylyltransferase (EC 2.7.7.75). Genes: DFR40_0349 (A0A495WL49)
  molybdopterin + ATP + H(+) = adenylyl-molybdopterin + diphosphate [RHEA:31331]
Member: molybdopterin molybdotransferase (EC 2.10.1.1). Genes: DFR40_1025 (A0A495WJJ3)
  adenylyl-molybdopterin + molybdate = Mo-molybdopterin + AMP + H(+) [RHEA:35047]
Member: GTP 3',8-cyclase (EC 4.1.99.22). Genes: moaA (DFR40_0636, A0A495WFM0)
  GTP + AH2 + S-adenosyl-L-methionine = (8S)-3',8-cyclo-7,8-dihydroguanosine 5'-triphosphate + 5'-deoxyadenosine + L-methionine + A + H(+) [RHEA:49576]
Member: cyclic pyranopterin monophosphate synthase (EC 4.6.1.17). Genes: moaC (DFR40_1255, A0A495WDE4)
  (8S)-3',8-cyclo-7,8-dihydroguanosine 5'-triphosphate = cyclic pyranopterin phosphate + diphosphate [RHEA:49580]
Other members. Genes: DFR40_1024 (A0A495WID5)
